EMBL GEMs Sinomonas mesophila MPKL 26: Redox Metabolism
Organism: Sinomonas mesophila MPKL 26
4 reactions and 6 genes.
The model file names no subsystems; reactions are grouped by the subsystem or pathway that their identifiers have in BiGG, VMH, KEGG or MetaCyc, so a group may be only a fragment of its pathway.

reaction | equation | compartment | EC | gene rule | PMID
BMNMSHS | Mycothiol (reduced) + Bimane → 2 H+ + Bimane conjugated mycothiol (mtb) | cytosol | - | - | -
CIGAMS: Cys-1D-myo-inositol 2-deoxy-D-glucopyranoside synthase | ATP + L-Cysteine + 1D-myo-inositol 2-deoxy-D-glucopyranoside → AMP + 2 H+ + Diphosphate + Cys-1D-myo-inositol 2-deoxy-D-glucopyranoside | cytosol | - | WP_077488465.1 | -
PRDX: Peroxidase (multiple substrates) | Hydrogen peroxide + Methanol → Formaldehyde + 2 H2O | cytosol | 1.11.1.7 | WP_077490529.1 | -
ALDD1: Aldehyde dehydrogenase  formaldehyde  NAD | Formaldehyde + H2O + Nicotinamide adenine dinucleotide → Formate + 2 H+ + Nicotinamide adenine dinucleotide - reduced | cytosol | 1.2.1.46 | WP_077488344.1 or WP_077488381.1 or WP_077490824.1 or WP_077490828.1 | -

Genes: WP_077488344.1, WP_077488381.1, WP_077490824.1, WP_077490828.1, WP_077488465.1, WP_077490529.1